A KEGG organism pathway
Organism: Niabella defluvii (Prokaryotes > Bacteria > Bacteroidota > Niabella)
Projected from a reference pathway through KEGG orthologs, so not all of it need apply to this organism.
Only part of this genome's gene assignments is listed here.

## Reactions
* Succinate + Quinone => Fumarate + Hydroquinone. Quinone + Succinate <=> Hydroquinone + Fumarate (R02164, EC 1.3.5.1). Catalysed by succinate dehydrogenase iron-sulfur subunit: KRR40_07305.
* Ubiquinone + NADH + H+ => Ubiquinol + NAD+. Ubiquinone + NADH + H+ + 4 H+ <=> Ubiquinol + NAD+ + 4 H+ (R11945, EC 7.1.1.2). Catalysed by NADH-quinone oxidoreductase subunit A: KRR40_06035; NADH-quinone oxidoreductase subunit K: nuoK (KRR40_06100).

## Other genes on the map
* atpB (KRR40_22525): F-type H+-transporting ATPase subunit a [K02108]
* atpF (KRR40_22535): F-type H+-transporting ATPase subunit b [K02109]
* atpH (KRR40_22540): F-type H+-transporting ATPase subunit delta [K02113]
* KRR40_14440: heme-copper oxidase subunit III [K02276; EC 7.1.1.9]

This pathway is Oxidative phosphorylation - Niabella defluvii.
KEGG pathway ndf00190
Class: Metabolism > Energy metabolism
